Dimethylallyl diphosphate biosynthesis in Mumia zhuanghuii

Class: Isoprenoid biosynthesis. Proteins placed by automatic annotation (unreviewed entries).

Sub-pathway: dimethylallyl diphosphate from (2E)-4-hydroxy-3-methylbutenyl diphosphate
Step 1 of 1: 4-hydroxy-3-methylbut-2-enyl diphosphate reductase (EC 1.17.7.4). Genes: ispH (FE697_011055, A0A5Q6RYH0)
  isopentenyl diphosphate + 2 oxidized [2Fe-2S]-[ferredoxin] + H2O = (2E)-4-hydroxy-3-methylbut-2-enyl diphosphate + 2 reduced [2Fe-2S]-[ferredoxin] + 2 H(+) [RHEA:24488]
  dimethylallyl diphosphate + 2 oxidized [2Fe-2S]-[ferredoxin] + H2O = (2E)-4-hydroxy-3-methylbut-2-enyl diphosphate + 2 reduced [2Fe-2S]-[ferredoxin] + 2 H(+) [RHEA:24825]
Step 1 of 1: 4-hydroxy-3-methylbut-2-enyl diphosphate reductase (EC 1.17.7.4). Genes: ispH (FHE65_03025, A0A5C4MT40)
  dimethylallyl diphosphate + 2 oxidized [2Fe-2S]-[ferredoxin] + H2O = (2E)-4-hydroxy-3-methylbut-2-enyl diphosphate + 2 reduced [2Fe-2S]-[ferredoxin] + 2 H(+) [RHEA:24825]
  isopentenyl diphosphate + 2 oxidized [2Fe-2S]-[ferredoxin] + H2O = (2E)-4-hydroxy-3-methylbut-2-enyl diphosphate + 2 reduced [2Fe-2S]-[ferredoxin] + 2 H(+) [RHEA:24488]
